Organism: Motilimonas pumila. Proteins placed by automatic annotation (unreviewed entries).

Sub-pathway: L-glutamate and succinate from L-arginine
Step 4 of 5: succinylglutamate-semialdehyde dehydrogenase (EC 1.2.1.71). Genes: astD (D1Z90_13750, A0A418YCW0)
  N-succinyl-L-glutamate 5-semialdehyde + NAD(+) + H2O = N-succinyl-L-glutamate + NADH + 2 H(+) [RHEA:10812]

Pathway: L-arginine degradation via AST pathway (amino-acid degradation) in Motilimonas pumila.
